# OBART09G04870 targets (part 7 of 7)

Organism: Oryza barthii
Source: PlantRegMap
Method: promoter scan with the factor's binding motif, no further support

Genes with the motif in their promoter, continued:
OBART02G05180, OBART01G23460, OBART03G23300, OBART06G25510, OBART02G35290, OBART05G19960, OBART11G14150, OBART10G15360, OBART01G37250, OBART12G19150, OBART08G21610, OBART01G19430, OBART01G18170, OBART02G07980, OBART02G29700, OBART05G05970, OBART05G10980, OBART03G22750, OBART09G20300, OBART05G22400, OBART06G00980, OBART04G24300, OBART05G16790, OBART08G03630, OBART02G00310,
OBART04G16370, OBART05G18960, OBART02G23110, OBART06G11660, OBART06G10750, OBART11G15550, OBART07G04980, OBART02G28920, OBART01G01970, OBART01G17180, OBART11G06940, OBART01G32890, OBART12G15130, OBART03G20710, OBART09G04940, OBART06G27930, OBART03G07970, OBART03G16760, OBART08G03330, OBART03G34440, OBART04G05440, OBART06G05480, OBART01G06400, OBART08G04480, OBART01G45680,
OBART07G11690, OBART03G29520, OBART04G26700, OBART05G16180, OBART01G31270, OBART06G26310, OBART05G24840, OBART06G07220, OBART06G04720, OBART12G07850, OBART03G09280, OBART09G05560, OBART03G04890, OBART04G16280, EPlOBAG00000000473, OBART07G12940, OBART06G19940, OBART11G21770, OBART03G09260, OBART02G29940, OBART02G02230, OBART01G35670, OBART06G20050, OBART10G16000, OBART02G25540,
OBART11G18230, OBART06G26560, OBART03G41710, OBART06G23910, OBART12G18860, OBART10G09510, OBART05G03360, OBART01G19130, OBART10G01070, OBART12G16180, OBART07G02770, OBART06G08180, OBART07G08900, OBART07G21820, OBART06G19340, OBART03G38850, OBART08G19470, OBART04G16580, OBART01G13720, OBART10G17890, OBART02G20890, OBART08G22340, OBART09G18600, EPlOBAG00000000504, OBART06G01770,
OBART07G08960, OBART06G06590, OBART04G08560, OBART04G23940, OBART08G13400, OBART07G12960, OBART04G00060, OBART08G00570, OBART02G22670, OBART01G28180, OBART11G18590, OBART03G37450, OBART06G26620, OBART08G16950, OBART07G05390, OBART07G12920, OBART03G19810, OBART01G19330, OBART11G08820, OBART01G20710, OBART09G09030, OBART07G02940, OBART06G00970, OBART04G09900, EPlOBAG00000000015,
OBART10G11790, OBART01G18810, OBART02G25840, OBART03G41810, OBART12G01200, OBART06G04710, OBART10G04120, OBART03G28460, OBART08G04200, OBART10G17810, OBART10G13020, OBART08G03090, OBART10G09750, OBART02G02590, OBART01G06780, OBART04G08530, OBART04G21060, OBART02G22710, OBART11G03640, OBART07G22140, OBART04G19200, OBART05G01680, OBART01G19140, OBART07G08330, OBART12G08840,
OBART12G16120, OBART08G11330, OBART07G14580, OBART02G29810, OBART07G21610, OBART07G21400, OBART07G19100, OBART02G36240, OBART03G16620, OBART05G14110, OBART10G03710, OBART11G22010, OBART01G08980, OBART08G18480, OBART04G06120, OBART08G14810, OBART06G27570, EPlOBAG00000002209, OBART04G03720, OBART04G00080, OBART01G43600, OBART05G07610, OBART02G02720, OBART10G08900, OBART07G23940,
OBART02G13170, OBART02G14220, OBART07G24810, OBART08G03930, OBART07G25110, OBART03G32550, OBART11G22550, OBART11G11150, OBART08G08050, OBART06G01640, OBART02G33930, OBART03G33540, OBART12G15830, OBART10G19420, OBART05G15880, OBART11G15790, OBART08G14170, OBART06G21770, OBART05G03810, OBART11G05810, OBART10G15710, OBART04G08350, OBART05G22500, OBART11G12860, OBART03G21140,
OBART01G15720, OBART05G22540, OBART04G07760, OBART05G22820, OBART06G17610, OBART06G10800, OBART04G07010, OBART09G14050, OBART02G38370, OBART04G27530, OBART03G31310, OBART08G20180, OBART10G17750, OBART12G16070, OBART10G12240, OBART11G18710, OBART02G36180, OBART02G12550, OBART08G20320, OBART01G34760, OBART02G22010, OBART11G10360, OBART12G20050, OBART03G09760, OBART02G35610,
OBART08G21130, OBART08G03500, OBART10G00360, OBART02G27920, OBART04G29330, OBART06G20960, OBART11G23490, OBART10G12620, OBART02G06830, OBART03G21240, OBART11G17910, OBART03G13480, OBART11G04760, OBART03G06980, OBART03G17640, OBART02G24050, OBART04G12810, OBART03G17470, OBART08G09460, OBART03G02430, OBART05G00380, OBART04G15820, OBART05G14570, OBART01G34710, OBART07G11010,
OBART07G08250, OBART06G07950, OBART05G21310, OBART11G09980, OBART08G12780, OBART09G04210, OBART03G32140, OBART04G15620, OBART02G36430, OBART03G36690, OBART09G15680, OBART03G25180, OBART04G17300, OBART08G23670, OBART06G22300, OBART06G09740, OBART10G09650, OBART01G19440, OBART10G14850, OBART06G26720, OBART01G01310, OBART03G27550, OBART03G40720, OBART08G21360, OBART05G12070,
OBART02G15700, OBART05G17370, OBART03G06880, OBART12G03440, OBART03G39390, OBART04G13610, OBART12G02640, OBART06G04610, OBART06G00940, OBART02G31000, OBART05G06070, OBART02G13430, OBART11G10840, OBART07G07670, OBART02G07790, OBART12G14080, OBART02G09300, OBART11G07530, OBART07G06220, OBART02G19540, OBART10G19470, OBART11G15250, OBART08G23980, OBART12G11160, OBART01G36180,
OBART12G04090, OBART02G27380, OBART07G03200, OBART03G22960, OBART11G09310, OBART02G06560, OBART02G28190, OBART06G06350, OBART01G17710, OBART12G20090, OBART09G19060, OBART03G14850, OBART03G15360, OBART07G23120, OBART05G18010, OBART10G04250, OBART07G18790, OBART10G11010, OBART04G13740, OBART02G15310, OBART06G08110, OBART01G25470, OBART06G07880, OBART03G18880, OBART01G44970,
OBART10G02030, OBART03G21160, OBART06G02380, OBART10G19340, OBART08G21150, OBART06G04230, OBART08G20740, OBART09G12140, OBART04G30280, OBART01G12070, OBART06G00830, OBART03G11180, OBART08G13410, OBART03G28350, OBART12G17920, OBART12G18480, OBART12G17640, OBART02G18430, OBART09G09540, OBART01G05450, OBART08G13110, OBART08G22800, OBART03G26270, OBART03G03090, OBART01G31910,
OBART02G30580, OBART12G05460, OBART01G42590, OBART05G23860, OBART08G22440, OBART12G06900, OBART12G00050, OBART02G09440, OBART06G22920, OBART08G17520, OBART06G08540, OBART07G04090, OBART04G11330, OBART03G32450, OBART12G18170, OBART03G13620, OBART02G08910, OBART01G16810, OBART07G27260, OBART10G19870, OBART01G05300, OBART08G04910, OBART06G07380, OBART10G07640, OBART02G08590,
OBART01G45110, OBART09G18790, OBART07G10570, OBART06G07300, OBART03G32280, OBART03G13170, OBART01G26500, OBART05G03730, OBART07G19780, OBART07G03220, OBART02G36550, OBART12G00810, OBART01G44000, OBART03G14540, OBART04G28760, OBART02G29030, OBART08G09180, OBART09G08970, OBART10G12370, OBART07G17570, OBART05G15920, OBART01G40670, OBART03G35750, OBART03G07120, OBART10G05820,
OBART02G12900, OBART05G05910, OBART08G03250, OBART01G38580, OBART08G15320, OBART03G05030, OBART06G06880, OBART03G07860, OBART07G11700, OBART01G09240, OBART04G24790, OBART07G03980, EPlOBAG00000000095, OBART12G12350, OBART04G08550, OBART09G07000, OBART12G14890, OBART04G10170, OBART01G18820, OBART03G38360, OBART08G20810, OBART05G26410, OBART08G09120, OBART02G21620, OBART06G09960,
OBART10G02800, OBART02G15320, OBART08G13770, OBART01G34680, OBART05G17020, OBART01G37520, OBART05G05620, OBART02G25390, OBART05G11580, OBART06G20610, OBART05G05480, OBART03G40900, OBART02G16150, OBART06G25840, OBART06G26830, OBART01G44800, OBART01G43820, OBART02G07400, OBART04G25480, OBART03G36430, OBART02G19850, OBART07G11290, OBART06G26300, OBART03G25250, OBART04G22940,
OBART06G04870, OBART02G09150, OBART06G12640, OBART11G09220, OBART06G18600, OBART01G33490, OBART01G25090, OBART09G09680, OBART11G06010, OBART04G06930, OBART01G41410, OBART02G23030, OBART01G39880, OBART04G12830, EPlOBAG00000001522, OBART08G24050, OBART10G19560, OBART11G19290, OBART06G19630, OBART12G16200, OBART06G17540, OBART10G08880, OBART03G05940, OBART12G17800, OBART06G11810,
OBART07G12690, OBART02G31950, OBART08G00580, OBART07G18390, OBART04G16480, OBART04G24440, OBART10G18590, OBART11G16380, OBART02G25360, OBART01G36630, OBART05G02840, OBART04G00380, OBART10G04950, OBART07G17590, OBART07G20930, OBART10G02700, OBART01G39050, OBART11G14510, OBART05G26240, OBART01G14470, OBART07G07170, EPlOBAG00000002198, OBART04G23770, OBART03G13590, OBART02G34890,
OBART04G27350, OBART05G23510, OBART10G11130, OBART01G10270, OBART01G23110, OBART02G33770, OBART08G14160, OBART01G03880, OBART03G06460, OBART11G03190, OBART01G30360, OBART09G04950, OBART04G20050, OBART05G13700, OBART11G20940, OBART07G14700, OBART01G42700, OBART03G11400, OBART05G00780, OBART01G09010, OBART05G18210, OBART02G22780, OBART01G12130, OBART06G02650, OBART03G33880,
OBART09G09900, OBART03G22180, OBART06G14600, OBART08G14860, OBART03G20090, OBART06G14280, OBART07G24470, OBART06G26290, OBART07G12790, OBART06G26030, OBART01G44410, OBART09G19160, OBART01G15980, OBART08G04650, OBART04G25550, OBART06G06110, OBART04G00170, OBART07G24270, EPlOBAG00000002298, OBART09G02280, OBART01G04590, OBART02G27410, OBART12G12070, OBART03G26780, OBART05G21440,
OBART07G27530, OBART03G36700, OBART01G45080, OBART05G18320, OBART01G39620, OBART07G16800, OBART07G13920, OBART08G13640, OBART08G15330, OBART08G15490, OBART08G01590, OBART01G00610, OBART04G14200, OBART01G20700, OBART04G19810, OBART03G03900, OBART01G06930, OBART08G01210, OBART03G19320, OBART04G00910, OBART06G07160, OBART01G10880, OBART01G05100, OBART02G15250, OBART01G20050,
OBART05G14920, OBART05G19200, OBART04G22460, OBART07G08150, OBART04G15330, OBART01G16340, OBART04G29910, OBART07G08560, OBART10G08920, OBART06G16510, OBART01G05580, OBART03G35080, OBART03G04150, OBART10G04990, OBART07G14650, OBART03G01060, EPlOBAG00000000227, OBART01G34030, OBART01G30100, OBART05G13560, OBART02G00480, OBART02G25140, OBART01G21330, OBART12G08960, OBART09G08160,
OBART12G13520, OBART03G28980, OBART01G41440, OBART06G24970, OBART03G07840, OBART01G01390, OBART06G06790, OBART02G22920, OBART10G19350, OBART09G17990, OBART02G31450, OBART01G01790, OBART04G23510, OBART01G28450, OBART05G26530, OBART05G19070, OBART03G28320, OBART10G08770, OBART11G12660, OBART02G27730, OBART04G18720, OBART07G06660, OBART07G05490, OBART11G21710, OBART03G39210,
OBART08G22260, OBART07G17150, OBART07G06590, OBART02G20800, OBART03G20410, OBART09G11510, OBART03G33850, OBART04G27640, OBART02G01060, OBART11G02970, OBART07G13800, OBART05G25690, OBART08G17460, OBART04G28270, OBART05G15540, OBART06G26020, OBART04G27450, OBART06G12070, OBART08G20240, OBART12G17550, OBART05G05350, OBART03G38580, OBART07G00920, OBART01G29930, OBART06G25350,
OBART11G13430, OBART07G14130, OBART08G03270, OBART01G00380, OBART02G15160, OBART10G03570, OBART06G04840, OBART04G24500, OBART05G12160, OBART02G21960, OBART04G21200, OBART06G21420, OBART02G35080, OBART09G16800, OBART12G15880, OBART06G25380, OBART03G29260, OBART06G01550, OBART11G21470, OBART11G08700, OBART08G07200, OBART03G10540, OBART01G10550, OBART11G07490, OBART07G15060,
OBART12G16630, OBART03G26200, OBART01G26160, OBART01G45130, OBART03G20830, OBART09G05800, OBART01G13950, OBART07G16090, OBART07G19940, OBART01G38180, OBART09G17510, OBART04G22480, OBART03G27580, OBART06G07320, OBART08G15730, OBART07G16120, OBART05G18580, OBART07G23240, OBART03G16680, OBART01G28300, OBART11G05870, OBART05G22640, OBART07G23290, OBART03G02810, OBART05G22960,
OBART09G17230, OBART06G26190, OBART03G40060, OBART06G02700, OBART07G00190, OBART09G05550, OBART04G15860, OBART10G08870, OBART02G29270, OBART11G11070, OBART04G12950, OBART01G30110, OBART10G13840, OBART09G13480, OBART01G31130, OBART02G06820, OBART02G35950, OBART04G18050, OBART02G03340, OBART01G21070, OBART09G11640, OBART10G03480, OBART03G05860, OBART02G09830, OBART04G02980,
OBART05G08320, OBART10G14860, OBART03G37160, OBART01G43270, OBART06G06560, OBART01G35120, OBART02G27020, OBART02G18480, OBART02G30660, OBART01G21620, OBART01G38230, OBART11G03290, OBART10G14040, OBART02G07560, OBART03G41050, OBART03G30750, OBART08G23920, OBART09G03700, OBART03G13270, OBART07G13320, OBART01G12440, OBART05G05200, OBART01G42930, OBART03G21220, OBART05G17870,
OBART04G10470, OBART01G44820, OBART01G09040, OBART07G18250, OBART08G21800, OBART12G05470, OBART02G27170, OBART09G02150, OBART05G05130, OBART10G10540, OBART10G14940, OBART06G24010, OBART05G22140, OBART05G11380, OBART07G23000, OBART03G26850, OBART09G17460, OBART04G10950, OBART04G28420, OBART08G23580, OBART07G23580, OBART03G37020, OBART04G29450, OBART12G10140, OBART02G08130,
OBART04G22050, OBART10G13680, OBART01G03070, OBART05G12620, OBART02G03320, OBART11G08690, OBART01G32730, OBART06G05030, OBART09G10020, OBART06G08820, OBART12G11550, OBART10G15820, OBART09G09240, OBART05G13310, OBART03G23950, OBART12G04630, OBART03G40610, OBART04G11060, OBART12G17070, OBART11G15270, OBART05G08290, OBART05G11480, OBART02G06310, OBART01G22730, OBART09G10920,
OBART06G28340, OBART06G02080, OBART06G20630, OBART11G05980, OBART01G13810, OBART04G30780, OBART03G00610, OBART04G10120, OBART03G14590, OBART02G19020, OBART05G16240, OBART03G30030, OBART07G27230, OBART07G14630, EPlOBAG00000002256, OBART12G17960, OBART06G11400, OBART02G30090, OBART01G38670, OBART01G17150, OBART05G22950, OBART08G06620, OBART06G24640, OBART07G26700, OBART02G06030,
OBART03G41420, OBART05G13390, OBART12G08320, OBART07G26810, OBART01G13590, OBART01G29860, OBART01G45340, OBART04G07650, OBART09G10710, OBART11G03780, OBART01G38820, OBART12G07900, OBART11G19550, OBART06G11020, OBART01G41920, OBART05G12640, OBART08G20820, OBART02G14730, OBART10G19840, OBART05G02070, OBART08G20440, OBART02G02430, OBART05G25930, OBART09G17340, OBART12G04670,
OBART05G26630, OBART01G00370, OBART11G05740, OBART03G18740, OBART02G18670, EPlOBAG00000001953, OBART03G02360, OBART07G03590, OBART07G12260, OBART02G03310, OBART04G12220, OBART10G06090, OBART04G20970, OBART01G02030, OBART03G40730, OBART04G05340, OBART11G07900, OBART11G04660, OBART03G35820, OBART07G08930, OBART06G12650, OBART07G17990, OBART01G30850, OBART02G29050, OBART02G26560,
OBART09G10840, OBART12G11240, OBART04G22650, OBART10G08680, OBART08G18910, OBART05G15350, OBART05G06630, OBART10G15280, OBART02G23330, OBART02G28510, OBART04G13230, OBART02G23240, OBART01G33610, OBART12G08620, OBART03G21370, OBART01G14930, EPlOBAG00000002805, OBART11G20730, OBART01G19170, OBART05G26940, OBART05G18160, OBART03G25120, OBART03G36830, EPlOBAG00000000045, MED20,
OBART01G16240, OBART04G08850, OBART03G06720, OBART07G00500, OBART03G21940, OBART11G04130, OBART03G34810, OBART07G22430, OBART01G45190, OBART01G41200, OBART10G10720, OBART09G19960, OBART04G28370, OBART10G10300, OBART09G05060, OBART08G09440, OBART07G10030, OBART06G25020, OBART10G14980, OBART07G06640, OBART06G06920, OBART08G03880, OBART04G06100, OBART04G17620, OBART03G23350,
OBART09G06280, OBART10G09290, OBART08G02050, OBART03G38570, OBART11G15990, OBART06G15600, OBART03G35020, OBART03G19240, OBART08G22790, OBART05G19480, OBART10G18470, OBART02G37340, OBART07G27170, OBART01G22420, OBART12G03790, OBART01G06080, OBART01G28430, OBART11G00510, OBART11G17530, OBART09G07730, OBART11G08950, OBART04G28850, OBART05G15150, OBART03G08070, OBART02G35370,
OBART06G24670, OBART03G36220, OBART08G18720, OBART06G21810, OBART02G33300, OBART02G03420, OBART07G05160, OBART01G23340, OBART07G14340, OBART01G05710, OBART01G15210, OBART04G22570, OBART01G41680, OBART11G17400, OBART11G02340, OBART01G04330, OBART01G25650, OBART05G27160, OBART03G25490, OBART06G23990, OBART01G06820, OBART02G03440, OBART04G30020, OBART03G04380, OBART08G03370,
OBART01G27200, OBART06G22610, OBART03G29080, OBART01G37230, OBART04G29970, EPlOBAG00000000679, OBART03G33360, OBART09G05150, OBART08G03830, OBART09G05070, OBART10G17420, OBART10G15030, OBART11G03110, OBART05G06510, OBART06G07800, OBART03G17480, OBART01G45800, OBART05G07950, OBART05G01790, OBART09G14550, OBART03G12680, OBART08G17620, OBART01G00150, OBART11G17450, OBART12G05520,
OBART07G16570, OBART06G21020, OBART05G04380, OBART02G36380, OBART03G34820, OBART10G15130, OBART03G12160, OBART03G09590, OBART03G31770, OBART01G32070, OBART08G03600, OBART04G14320, OBART02G33540, OBART06G11200, OBART08G07460, OBART08G22720, OBART02G28430, OBART06G17750, OBART10G09060, OBART07G14410, OBART12G12790, OBART03G35030, OBART10G15070, OBART07G14890, OBART06G11620,
OBART01G23050, OBART07G10420, OBART03G34100, OBART03G02210, OBART03G12580, OBART03G11610, OBART07G13250, OBART01G19520, OBART08G01990, OBART02G07960, OBART08G07870, OBART01G36010, OBART12G00310, OBART03G18370, OBART07G09190, OBART06G02120, OBART03G05460, OBART09G14860, OBART05G05170, OBART06G16670, OBART08G12220, OBART03G09480, OBART10G19240, OBART04G15120, OBART10G07720,
OBART07G08970, OBART03G20030, OBART10G07080, OBART03G33560, OBART01G04960, OBART04G24630, OBART03G41780, OBART06G27200, OBART05G03540, OBART02G32060, OBART06G02170, EPlOBAG00000002676, OBART03G04910, OBART07G15210, OBART10G17240, OBART08G23270, OBART07G13030, OBART05G13340, OBART08G05790, OBART11G04830, OBART12G13130, OBART10G14960, OBART10G12540, OBART05G16520, OBART10G07940,
OBART01G14650, OBART10G06050, OBART05G11970, OBART05G07940, OBART01G38170, OBART07G22300, OBART10G16630, OBART09G09060, OBART09G00730, OBART08G06880, OBART02G11230, OBART03G08490, OBART03G29210, OBART12G04080, OBART11G06460, OBART09G17220, OBART10G12930, OBART08G08360, OBART08G09340, OBART02G34270, OBART02G04680, OBART06G28300, OBART08G03750, OBART09G05500, OBART04G03220,
OBART11G18350, OBART11G00660, OBART05G17070, OBART04G19530, OBART02G00670, OBART03G36570, EPlOBAG00000002187, OBART06G27860, OBART09G10430, OBART10G17220, OBART09G17270, OBART07G19300, OBART12G04030, OBART01G15110, OBART01G04620, OBART10G14640, OBART06G21860, OBART04G28230, OBART01G03560, OBART01G39510, OBART03G32260, OBART02G32240, OBART02G10530, OBART03G38870, OBART03G00060,
OBART03G11700, OBART06G06200, OBART09G10070, OBART04G29660, OBART02G20930, OBART07G04520, OBART10G16300, OBART04G00850, OBART05G05160, OBART02G13440, OBART05G15700, OBART03G35040, OBART06G12660, OBART07G22290, OBART02G08340, OBART04G01390, OBART12G02670, OBART03G10120, OBART06G00570, OBART03G41720, OBART07G19730, OBART04G24690, OBART02G31010, OBART12G10010, OBART12G19820,
OBART08G00180, OBART11G05080, OBART09G00760, OBART07G09060, OBART01G17900, OBART05G20320, OBART04G21960, OBART03G20520, OBART01G12160, OBART01G38250, OBART06G24470, OBART04G04230, OBART04G16130, OBART11G02780, OBART11G08100, OBART03G30490, OBART02G33390, OBART11G09700, OBART03G12980, OBART12G12680, OBART01G43520, OBART09G17360, OBART10G18780, OBART04G26540, OBART03G05610,
OBART07G05110, OBART05G11260, OBART03G12510, OBART04G16170, OBART07G01190, OBART08G03410, OBART12G18620, OBART09G15670, OBART06G17230, OBART04G00150, OBART11G03440, OBART03G37190, OBART05G27960, OBART03G13370, OBART04G16050, OBART03G24650, OBART12G18930, OBART03G33420, OBART06G21240, OBART07G21550, OBART03G08510, OBART04G11210, OBART05G21660, OBART10G12110, OBART03G36450,
EPlOBAG00000001410, OBART03G35310, OBART05G12930, EPlOBAG00000000251, OBART02G32990, OBART01G36960, OBART01G12200, OBART05G02920, OBART10G00840, OBART06G07230, OBART11G12740, OBART11G12610, OBART05G26570, OBART04G02560, OBART03G20820, OBART08G08710, OBART10G14300, OBART08G07990, OBART10G19590, OBART02G20020, OBART05G27070, OBART07G21250, OBART02G05150, OBART10G06780, OBART07G10730,
OBART04G01310, OBART07G11070, OBART04G18340, OBART12G03980, OBART03G17780, OBART06G07780, OBART06G04980, OBART01G30500, OBART09G11870, OBART07G16260, OBART01G09360, OBART03G21960, OBART12G17720, OBART06G11060, OBART04G26450, OBART01G39140, OBART12G17180, OBART01G37160, OBART02G29090, OBART03G21610, OBART04G02180, OBART09G19890, OBART01G31040, OBART10G09430, OBART04G18390,
OBART11G19240, OBART02G19070, OBART08G19130, OBART02G23150, OBART11G10490, OBART10G11770, OBART10G07800, OBART02G21560, OBART03G34900, MED10, OBART02G10440, OBART01G45580, OBART04G13090, OBART07G01280, OBART04G20290, OBART04G10210, OBART02G10400, OBART01G02360, OBART05G25830, OBART09G11900, OBART12G16640, OBART03G24630, OBART02G07570, OBART12G09380, OBART01G01280,
OBART03G13960, OBART12G16160, OBART03G41850, OBART02G19470, OBART08G20190, OBART01G10450, OBART05G08110, OBART09G02770, OBART08G17250, OBART11G10300, OBART11G12950, OBART07G05020, OBART08G18560, OBART02G31490, OBART12G14800, OBART04G17460, OBART05G24190, OBART10G18200, OBART12G12720, OBART02G13330, OBART02G30920, OBART11G12330, OBART09G00050, OBART03G36390, OBART06G07490,
OBART07G08610, OBART04G17060, OBART12G06240, OBART07G22710, OBART06G27060, OBART04G17310, OBART03G37880, OBART03G34880, OBART03G04790, OBART07G18290, OBART02G00010, EPlOBAG00000000808, OBART02G24710, OBART05G14010, OBART01G04150, OBART05G00940, OBART06G15380, OBART02G11450, OBART05G26520, OBART01G26910, OBART03G09870, OBART09G12790, OBART03G33170, OBART02G19500, OBART08G04430,
OBART01G25250, OBART07G16050, OBART06G08050, OBART06G04850, OBART01G06700, OBART06G03240, OBART11G15490, OBART02G12960, OBART01G05650, OBART01G11610, OBART03G19370, OBART11G08080, OBART08G11360, OBART03G16380, OBART05G06010, OBART08G19220, OBART02G19570, OBART11G22210, OBART08G15940, OBART08G17760, OBART06G18730, OBART03G01740, MED18, OBART11G01190, OBART01G30430,
OBART06G18310, OBART03G35400, OBART04G18060, OBART10G02140, OBART12G11630, OBART06G08620, OBART01G15330, OBART03G26960, OBART01G13470, OBART01G27680, OBART01G34750, OBART03G35440, OBART12G18000, OBART09G08390, OBART06G21450, OBART03G28710, OBART09G10540, OBART01G09850, OBART04G11650, OBART02G31920, OBART02G25680, OBART07G08450, OBART04G20580, OBART05G25510, OBART11G19730,
OBART12G06280, MLO, OBART12G16900, OBART03G09490, OBART04G29030, OBART01G25760, OBART02G22560, OBART05G01130, OBART12G14490, OBART06G22170, OBART04G20780, OBART04G29100, OBART03G23240, OBART05G16090, OBART01G00220, OBART05G11010, OBART05G22280, OBART02G38170, OBART02G26100, OBART04G17780, OBART08G06380, OBART02G11160, OBART03G07680, OBART01G19290, OBART07G13700,
OBART11G17240, OBART11G20060, OBART03G26150, OBART05G14620, OBART01G16800, OBART11G07750, OBART04G28950, OBART01G14210, OBART04G26680, OBART11G16060, OBART12G06250, OBART03G38350, OBART08G03960, OBART07G09930, EPlOBAG00000000086, OBART01G32310, MED11, OBART01G41830, OBART04G16000, OBART01G07430, OBART03G08650, OBART11G18770, OBART08G05960, OBART01G26260, OBART03G06040,
OBART08G02270, OBART01G26600, OBART04G07410, OBART11G22730, OBART08G22410, OBART01G03780, OBART02G37960, OBART09G13800, OBART07G13290, OBART03G18260, OBART01G06270, OBART03G37030, OBART10G12180, OBART12G12300, OBART04G04620, OBART01G39640, OBART07G03240, OBART09G16490, OBART07G06150, OBART01G19200, OBART02G05780, OBART03G38930, OBART06G26400, OBART08G15820, OBART02G03520,
OBART12G06650, OBART01G32350, OBART02G05830, OBART09G00590, OBART02G33820, OBART08G02200, OBART06G08580, OBART10G04070, OBART12G07520, OBART03G17920, OBART04G05030, OBART05G23540, OBART05G13270, OBART07G06720, OBART02G31850, OBART10G17980, OBART06G08750, OBART02G08710, OBART10G05400, OBART08G13210, OBART06G24780, OBART11G00540, OBART10G07810, OBART11G07950, OBART02G30470,
OBART03G40220, OBART09G19780, OBART02G23100, OBART11G23370, OBART03G23280, OBART06G22100, OBART06G20020, OBART03G02030, OBART05G06400, OBART10G17070, OBART04G30390, OBART03G16130, OBART09G12010, OBART07G03640, OBART07G04560, OBART09G12520, OBART01G21000, OBART01G29920, OBART11G07400, OBART04G23670, OBART05G19130, OBART02G33170, OBART05G26880, OBART01G37730, OBART05G26870,
OBART02G21070, OBART07G08740, OBART02G04030, OBART04G27210, OBART03G37740, OBART10G03850, OBART02G11990, OBART01G21710, OBART03G05980, EPlOBAG00000000835, OBART09G12230, OBART10G13890, OBART05G18640, OBART04G30240, OBART06G01910, OBART03G28960, OBART02G26070, OBART03G20940, OBART04G15290, OBART02G28750, OBART01G06090, OBART03G12530, OBART05G20490, OBART11G09640, OBART01G10440,
OBART06G09330, OBART10G17960, OBART03G37680, OBART08G07750, OBART05G10990, OBART04G19310, OBART02G11380, OBART04G09580, OBART01G24650, OBART12G16540, OBART02G10340, OBART04G19150, OBART05G14460, OBART12G11840, OBART07G26730, OBART01G23510, OBART08G20470, OBART05G03990, OBART04G28990, OBART03G01510, OBART03G41140, OBART08G19190, OBART02G05350, OBART12G01260, OBART08G22570,
OBART01G10190, OBART03G22600, OBART06G15640, OBART08G16880, OBART12G11820, OBART08G07340, OBART05G07930, OBART12G12920, OBART03G25310, OBART01G32270, OBART11G15090, OBART10G02330, OBART03G17460, EPlOBAG00000002437, OBART06G13020, OBART11G06300, OBART02G07000, OBART06G06440, OBART06G03170, OBART08G09360, OBART10G13570, OBART07G09570, OBART12G08790, OBART11G00140, OBART09G09560,
OBART10G07410, OBART06G13470, OBART02G14040, OBART02G13200, OBART01G23670, OBART07G03630, OBART03G00690, OBART02G04010, OBART02G37490, OBART06G19900, OBART06G17330, OBART04G07420, OBART07G22340, OBART02G21140, OBART11G23620, OBART02G06750, OBART05G25060, OBART12G08880, OBART02G00430, OBART03G03810, OBART12G15690, OBART07G08350, OBART09G14490, OBART11G21910, OBART08G23710,
OBART09G11500, OBART06G05920, OBART03G23670, OBART11G03730, OBART07G05570, OBART02G05220, OBART12G13060, OBART04G15640, OBART01G44030, OBART01G08150, OBART09G13420, OBART07G09690, OBART03G14600, OBART02G37090, OBART08G04870, OBART08G18790, OBART02G22980, OBART12G08450, OBART10G16240, OBART09G01330, OBART01G05270, OBART07G27320, OBART10G13040, OBART01G02780, OBART03G15890,
OBART11G18720, OBART12G19720, OBART09G19820, OBART02G18840, OBART03G28990, OBART04G18980, OBART06G18130, OBART07G02290, OBART03G34200, OBART02G30670, OBART06G25320, OBART04G24670, OBART06G16440, OBART07G06600, OBART07G04600, OBART03G25700, OBART09G19540, OBART04G18780, OBART01G17250, OBART03G14880, OBART01G03380, OBART04G24460, OBART09G11830, OBART02G06110, OBART04G04460,
OBART02G06300, OBART05G26620, OBART04G02710, OBART10G02810, OBART01G45890, OBART08G16600, OBART03G00550, OBART02G27880, OBART03G09460, OBART08G02720, OBART05G11040, OBART09G07480, OBART07G02380, OBART02G18930, OBART02G08470, OBART02G20640, OBART08G24030, OBART05G20660, OBART12G19900, OBART11G20240, OBART07G25660, OBART02G16650, OBART11G19310, OBART09G07790, OBART01G00430,
OBART02G16730, OBART07G23740, OBART09G19230, OBART04G29230, OBART01G36700, EPlOBAG00000002759, OBART03G19060, OBART06G07670, OBART11G23200, OBART05G15260, OBART03G18290, OBART02G32210, OBART10G08230, OBART11G11290, OBART02G11630, OBART12G04450, OBART02G13240, OBART09G17720, OBART02G23460, OBART11G13520, OBART06G09470, OBART01G00830, OBART10G09380, OBART03G19270, OBART11G16080,
OBART05G17260, OBART11G16550, OBART03G27230, EPlOBAG00000000433, OBART12G19280, OBART01G25890, OBART01G41380, OBART07G16420, OBART05G13820, OBART06G00160, OBART06G02410, OBART04G30060, OBART10G16400, OBART06G01680, OBART12G13650, OBART02G04400, OBART08G00490, OBART05G22770, OBART06G22230, OBART01G42250, OBART02G05550, OBART02G06610, OBART04G19130, OBART10G17770, OBART07G16540,
OBART05G17420, OBART06G20720, OBART10G16660, OBART12G13860, OBART11G13750, OBART04G19970, OBART02G17010, OBART03G06910, OBART03G10360, OBART08G10370, OBART10G15980, OBART11G10980, OBART12G15920, OBART01G28280, OBART12G18290, OBART05G23240, OBART07G26160, OBART07G26500, OBART05G07900, OBART04G27110, OBART10G03320, OBART04G10970, OBART07G03120, OBART07G13740, OBART06G28030,
OBART04G15840, OBART01G04680, OBART01G04290, OBART11G04340, OBART03G20980, OBART02G28300, PSD2, OBART09G14720, OBART01G29600, OBART08G14670, OBART05G08580, OBART01G22880, OBART03G26590, OBART01G15500, OBART02G19510, OBART05G04390, EPlOBAG00000002709, OBART07G16230, OBART01G21660, OBART05G04600, OBART07G00820, OBART04G23650, OBART08G02330, OBART06G10300, OBART10G10140,
OBART05G25840, OBART09G09940, OBART01G04160, OBART11G17060, OBART06G13480, OBART01G40270, OBART06G09270, OBART12G19540, OBART07G15710, OBART05G09710, OBART03G36040, OBART02G04130, OBART07G27410, OBART02G26310, OBART02G22320, OBART03G35260, OBART04G16340, OBART03G01800, OBART02G29020, OBART10G14100, OBART09G13490, OBART03G34050, OBART09G00090, OBART05G15470, OBART09G17940,
OBART01G21120, OBART07G25600, OBART01G05280, OBART07G04830, OBART01G16270, OBART09G02100, OBART10G00050, OBART09G17440, OBART03G09100, OBART03G10340, OBART03G16460, OBART09G18360, OBART11G17950, OBART08G03350, OBART05G24010, OBART05G27630, OBART04G19820, OBART09G10600, OBART12G04890, OBART06G01970, OBART12G08730, OBART09G19970, OBART01G05980, OBART02G15440, OBART10G17520,
OBART11G05060, OBART09G16780, OBART05G24530, OBART08G22150, OBART10G02540, OBART04G27850, OBART01G35250, OBART10G07690, OBART01G18770, OBART09G13240, OBART06G20520, OBART09G07010, OBART03G16150, OBART01G07120, OBART08G23800, OBART05G00170, OBART01G26130, OBART05G18030, OBART11G09080, OBART04G20210, OBART01G23520, OBART07G12580, OBART12G14460, OBART01G25430, OBART07G00120,
OBART01G05820, OBART03G08320, OBART07G25500, OBART05G00870, OBART11G11220, OBART02G01870, OBART04G20090
